AGORA2 Paraclostridium bifermentans Cbm: Urea cycle
Organism: Paraclostridium bifermentans Cbm
5 reactions and 5 genes.
Reactions are grouped by the subsystem they have in other AGORA2 strains.

1. Acetylornithine deacetylase, reversible, EC 3.5.1.14, 3.5.1.16
   N(2)-acetyl-L-ornithine + H2O <-> Acetate + Ornithine  (cytoplasm)
   Genes: Paraclostridium_bifermentans_Cbm__.RAST.CDS.1663
   MetaNetX MNXR30607

2. ornithine carbamoyltransferase, EC 2.1.3.3
   Carbamoyl phosphate + Ornithine <-> L-citrulline + H+ + phosphate  (cytoplasm)
   Genes: Paraclostridium_bifermentans_Cbm__.RAST.CDS.1070 or Paraclostridium_bifermentans_Cbm__.RAST.CDS.3285
   MetaNetX MNXR51003

3. Arginase, EC 3.5.3.1
   L-arginine + H2O -> Ornithine + Urea  (cytoplasm)
   Genes: Paraclostridium_bifermentans_Cbm__.RAST.CDS.1461
   Rhea 20572; KEGG R00551; MetaNetX MNXR95945

4. L-Glutamate 5-Semialdehyde Dehydratase (Spontaneous)
   L-Glutamate 5-semialdehyde -> 1-Pyrroline-5-carboxylate + H2O + H+  (cytoplasm)
   Rhea 28237; KEGG R03314; MetaNetX MNXR99897

5. Spermidine Synthase, EC 2.5.1.16
   S-Adenosylmethioninamine + Putrescine -> 5-Methylthioadenosine + H+ + Spermidine  (cytoplasm)
   Genes: Paraclostridium_bifermentans_Cbm__.RAST.CDS.1062
   KEGG R01920; MetaNetX MNXR95860

Genes: Paraclostridium_bifermentans_Cbm__.RAST.CDS.1663, Paraclostridium_bifermentans_Cbm__.RAST.CDS.1461, Paraclostridium_bifermentans_Cbm__.RAST.CDS.1070, Paraclostridium_bifermentans_Cbm__.RAST.CDS.3285, Paraclostridium_bifermentans_Cbm__.RAST.CDS.1062